Gluconeogenesis in Macrococcoides canis

Class: Carbohydrate biosynthesis. Proteins placed by automatic annotation (unreviewed entries).

Member: glucose-6-phosphate isomerase (EC 5.3.1.9). Genes: pgi (MCCS_08070, A0A1W7A9Y9)
  alpha-D-glucose 6-phosphate = beta-D-fructose 6-phosphate [RHEA:11816]
Member: triose-phosphate isomerase (EC 5.3.1.1). Genes: tpiA (MCCS_07310, A0A1W7A9V3)
  D-glyceraldehyde 3-phosphate = dihydroxyacetone phosphate [RHEA:18585]
Member: phosphoenolpyruvate carboxykinase (ATP) (EC 4.1.1.49). Genes: pckA (MCCS_19320, A0A1W7AD53)
  oxaloacetate + ATP = phosphoenolpyruvate + ADP + CO2 [RHEA:18617]
Member: L-serine ammonia-lyase (EC 4.3.1.17). Genes: sdhB (MCCS_10470, A0A1W7AAX8)
  L-serine = pyruvate + NH4(+) [RHEA:19169]
